One subsystem of Haecon_GEMv03_fromWorm (haecon-GEM), a genome-scale metabolic model of Haemonchus contortus: 21 reactions and 5 genes.

1. MAR02190, EC 2.3.1.199
   H+ + malonyl-CoA + palmitoyl-CoA => 3-oxooctadecanoyl-CoA + CO2 + CoA  (cytosol)
   Genes: V3C99_007688
   Evidence: PMID 16564093, 19505953, 17583696, 12032166, 11567032

2. 3-hydroxyoctadecanoyl-CoA:NADP+ oxidoreductase, EC 1.1.1.330
   3-oxooctadecanoyl-CoA + H+ + NADPH => 3-hydroxyoctadecanoyl-CoA + NADP+  (cytosol)
   Genes: V3C99_001435
   Evidence: PMID 10479480, 12482854

3. MAR02193, EC 4.2.1.134
   3-hydroxyoctadecanoyl-CoA => (2E)-octadecenoyl-CoA + H2O  (cytosol)
   Genes: V3C99_009505 or V3C99_017723
   Evidence: PMID 16564093, 4379659

4. octadecanoyl-CoA:NADP+ trans-2-oxidoreductase, EC 1.3.1.93
   (2E)-octadecenoyl-CoA + H+ + NADPH => NADP+ + stearoyl-CoA  (cytosol)
   Genes: V3C99_012046
   Evidence: PMID 12482854, 10479480

5. MAR02201, EC 2.3.1.199
   H+ + malonyl-CoA + stearoyl-CoA => 3-oxoeicosanoyl-CoA + CO2 + CoA  (cytosol)
   Genes: V3C99_007688
   Evidence: PMID 10479480

6. MAR02202, EC 1.1.1.330
   3-oxoeicosanoyl-CoA + H+ + NADPH => 3-hydroxyeicosanoyl-CoA + NADP+  (cytosol)
   Genes: V3C99_001435
   Evidence: PMID 10479480

7. MAR02203, EC 4.2.1.134
   3-hydroxyeicosanoyl-CoA => (2E)-eicosenoyl-CoA + H2O  (cytosol)
   Genes: V3C99_009505 or V3C99_017723
   Evidence: PMID 10479480

8. MAR02204, EC 1.3.1.93
   (2E)-eicosenoyl-CoA + H+ + NADPH => eicosanoyl-CoA + NADP+  (cytosol)
   Genes: V3C99_012046
   Evidence: PMID 10479480

9. MAR02205, EC 2.3.1.199
   eicosanoyl-CoA + H+ + malonyl-CoA => 3-oxodocosanoyl-CoA + CO2 + CoA  (cytosol)
   Genes: V3C99_007688
   Evidence: PMID 10479480, 19826053

10. MAR02208, EC 1.1.1.330
   3-oxodocosanoyl-CoA + H+ + NADPH => 3-hydroxydocosanoyl-CoA + NADP+  (cytosol)
   Genes: V3C99_001435
   Evidence: PMID 10479480

11. MAR02209, EC 4.2.1.134
   3-hydroxydocosanoyl-CoA => (2E)-docosenoyl-CoA + H2O  (cytosol)
   Genes: V3C99_009505 or V3C99_017723
   Evidence: PMID 10479480

12. MAR02210, EC 1.3.1.93
   (2E)-docosenoyl-CoA + H+ + NADPH => docosanoyl-CoA + NADP+  (cytosol)
   Genes: V3C99_012046
   Evidence: PMID 10479480

13. MAR02211, EC 2.3.1.199
   docosanoyl-CoA + H+ + malonyl-CoA => 3-oxotetracosanoyl-CoA + CO2 + CoA  (cytosol)
   Genes: V3C99_007688
   Evidence: PMID 10479480

14. MAR02212, EC 1.1.1.330
   3-oxotetracosanoyl-CoA + H+ + NADPH => 3-hydroxytetracosanoyl-CoA + NADP+  (cytosol)
   Genes: V3C99_001435
   Evidence: PMID 10479480

15. MAR02213, EC 4.2.1.134
   3-hydroxytetracosanoyl-CoA => (2E)-tetracosenoyl-CoA + H2O  (cytosol)
   Genes: V3C99_009505 or V3C99_017723
   Evidence: PMID 10479480

16. MAR02214, EC 1.3.1.93
   (2E)-tetracosenoyl-CoA + H+ + NADPH => NADP+ + tetracosanoyl-CoA  (cytosol)
   Genes: V3C99_012046
   Evidence: PMID 10479480

17. MAR02215, EC 2.3.1.199
   H+ + malonyl-CoA + tetracosanoyl-CoA => 3-oxohexacosanoyl-CoA + CO2 + CoA  (cytosol)
   Genes: V3C99_007688
   Evidence: PMID 18728184, 16036915

18. MAR02217, EC 1.1.1.330
   3-oxohexacosanoyl-CoA + H+ + NADPH => 3-hydroxyhexacosanoyl-CoA + NADP+  (cytosol)
   Genes: V3C99_001435

19. MAR02218, EC 4.2.1.134
   3-hydroxyhexacosanoyl-CoA => (2E)-hexacosenoyl-CoA + H2O  (cytosol)
   Genes: V3C99_009505 or V3C99_017723

20. MAR02219, EC 1.3.1.93
   (2E)-hexacosenoyl-CoA + H+ + NADPH => hexacosanoyl-CoA + NADP+  (cytosol)
   Genes: V3C99_012046

21. MAR15087, EC 2.3.1.199, 1.1.1.330, 4.2.1.134, 1.3.1.93
   9 H+ + 3 malonyl-CoA + 6 NADPH + stearoyl-CoA => 3 CO2 + 3 CoA + 3 H2O + 6 NADP+ + lignocericylCoA  (cytosol)
   Genes: V3C99_001435 and V3C99_012046 and V3C99_017723

Genes: V3C99_007688, V3C99_001435, V3C99_009505, V3C99_017723, V3C99_012046

Subsystem: Fatty acid elongation (even-chain)